Pathway: Aminobenzoate degradation - Enterococcus cecorum
KEGG pathway ecec00627
Organism: Enterococcus cecorum (Prokaryotes > Bacteria > Bacilli > Enterococcus)
Projected from a reference pathway through KEGG orthologs, so not all of it need apply to this organism.
Class: Metabolism > Xenobiotics biodegradation and metabolism

Reactions
* Benzoyl phosphate => Benzoate. Benzoyl phosphate + H2O <=> Benzoate + Orthophosphate (R01421, EC 3.6.1.7). Catalysed by acylphosphatase: acyP (NCTC12421_00924).
* Benzamide => Benzoate. Benzamide + H2O <=> Benzoate + Ammonia (R05590, EC 3.5.1.4). Catalysed by amidase: nylA (NCTC12421_01414).
